CDP-diacylglycerol biosynthesis in Aphanomyces stellatus

Class: Phospholipid metabolism. Proteins placed by automatic annotation (unreviewed entries).

Sub-pathway: CDP-diacylglycerol from sn-glycerol 3-phosphate
Step 3 of 3: phosphatidate cytidylyltransferase (EC 2.7.7.41). Genes: Aste57867_14837 (ASTE57867_14837, A0A485L200), Aste57867_15793 (ASTE57867_15793, A0A485L3X6), Aste57867_16304 (ASTE57867_16304, A0A485L5Y4), Aste57867_21546 (ASTE57867_21546, A0A485LJ65), Aste57867_23677 (ASTE57867_23677, A0A485LQ01)
  a 1,2-diacyl-sn-glycero-3-phosphate + CTP + H(+) = a CDP-1,2-diacyl-sn-glycerol + diphosphate [RHEA:16229]
